Tetrahydrofolate interconversion in Candidatus Nesciobacter abundans

Class: One-carbon metabolism. Proteins placed by automatic annotation (unreviewed entries).

Member: glycine hydroxymethyltransferase (EC 2.1.2.1); D-alanine 2-hydroxymethyltransferase (EC 2.1.2.7). Genes: glyA (FZC36_01470, A0A5C0UHR4)
  (6R)-5,10-methylene-5,6,7,8-tetrahydrofolate + glycine + H2O = (6S)-5,6,7,8-tetrahydrofolate + L-serine [RHEA:15481]
  (6R)-5,10-methylene-5,6,7,8-tetrahydrofolate + D-alanine + H2O = 2-methylserine + (6S)-5,6,7,8-tetrahydrofolate [RHEA:10064]
